Organism: Paenarthrobacter aurescens TC1. Proteins placed by automatic annotation (unreviewed entries).

Other members. Genes: acuC (AAur_3327, A1R9W1)

Pathway: acetoin degradation (ketone degradation) in Paenarthrobacter aurescens TC1.
